AGORA2 Bacillus cereus Rock1 3: Glycine, serine, alanine, and threonine metabolism
Organism: Bacillus cereus Rock1 3
25 reactions and 42 genes.

1. aspartate kinase, irreversible (ASPKi)
   L-aspartate + ATP => 4-Phospho-L-aspartate + ADP  (cytosol)
   Genes: 526981.3.1992.peg or 526981.3.4129.peg

2. aspartate-semialdehyde dehydrogenase (ASAD), EC 1.2.1.11
   L-Aspartate 4-semialdehyde + NADP+ + phosphate <=> 4-Phospho-L-aspartate + H+ + NADPH  (cytosol)
   Genes: 526981.3.2694_2.peg or 526981.3.4130_2.peg

3. choline dehydrogenase (CHOLD), EC 1.1.1.-, 1.1.1.1
   Choline + NAD+ => betaine aldehyde + H+ + NADH  (cytosol)
   Genes: WP_000643939.1 or BCERE0017_RS12320 or WP_001215023.1 or WP_000645250.1 or WP_001158490.1 or BCERE0017_RS20540 or BCERE0017_RS10255

4. betaine-aldehyde dehydrogenase (BETALDHx), EC 1.2.1.8
   betaine aldehyde + H2O + NAD+ => glycine betaine + 2 H+ + NADH  (cytosol)
   Genes: BCERE0017_RS15635 or BCERE0017_RS05955

5. betaine-aldehyde dehydrogenase (BETALDHy), EC 1.2.1.8
   betaine aldehyde + H2O + NADP+ => glycine betaine + 2 H+ + NADPH  (cytosol)
   Genes: BCERE0017_RS05955 or BCERE0017_RS15635

6. L-Serine hydro-lyase (adding homocysteine) (CYSTS2)
   Hydrogen sulfide + L-serine => L-cysteine + H2O  (cytosol)
   Genes: BCERE0017_RS20625

7. pro-D[c]:oxygen oxidoreductase (deaminating) (D_PROHOX), EC 1.4.3.3
   O2 + D-proline => 1-pyrroline-2-carboxylate + Hydrogen peroxide + H+  (cytosol)
   Genes: BCERE0017_RS12825

8. Glycine Hydroxymethyltransferase, Reversible (GHMT2r), EC 2.1.2.1
   L-serine + 5,6,7,8-Tetrahydrofolate <=> Glycine + H2O + 5,10-Methylenetetrahydrofolate  (cytosol)
   Genes: 526981.3.5677.peg

9. 5-aminolevulinate synthase (ALAS), EC 2.3.1.37
   Glycine + H+ + Succinyl-CoA => 5-Amino-4-oxopentanoate + CO2 + CoA  (cytosol)
   Genes: BCERE0017_RS28435 or WP_000287835.1

10. glycine-cleavage complex (GCCa), EC 1.4.4.2
   Glycine + H+ + Lipoylprotein => S-Aminomethyldihydrolipoylprotein + CO2  (cytosol)
   Genes: BCERE0017_RS19900 or BCERE0017_RS19905

11. glycine cleavage complex (GCCb), EC 2.1.2.10
   S-Aminomethyldihydrolipoylprotein + 5,6,7,8-Tetrahydrofolate => Dihydrolipolprotein + 5,10-Methylenetetrahydrofolate + Ammonium  (cytosol)
   Genes: (BCERE0017_RS19910 and BCERE0017_RS23360) or (WP_000088570.1 or WP_000789768.1 or BCERE0017_RS01395)

12. glycine-cleavage complex (GCCc), EC 1.8.1.4
   Dihydrolipolprotein + NAD+ => H+ + Lipoylprotein + NADH  (cytosol)
   Genes: (BCERE0017_RS23360 and unknown gene) or (BCERE0017_RS19900 and BCERE0017_RS23360 and BCERE0017_RS19905)

13. glycine C-acetyltransferase irreversible (GLYATi)
   Acetyl-CoA + Glycine => L-2-amino-3-oxobutanoic acid + CoA  (cytosol)
   Genes: 526981.3.817_4.peg

14. glycerate dehydrogenase (GLYD), EC 1.1.1.29
   H+ + 3-hydroxypyruvate + NADH <=> D-glycerate + NAD+  (cytosol)
   Genes: (BCERE0017_RS06435 or BCERE0017_RS23785) or (BCERE0017_RS06435 or BCERE0017_RS23785) or (BCERE0017_RS06435 or BCERE0017_RS23785)

15. Glycerate dehydrogenase (NADP) (GLYDy), EC 1.1.1.79, 1.1.1.81
   H+ + 3-hydroxypyruvate + NADPH <=> D-glycerate + NADP+  (cytosol)
   Genes: (BCERE0017_RS23785 or BCERE0017_RS06435) or (BCERE0017_RS23785 or BCERE0017_RS06435)

16. homoserine dehydrogenase (NADH) (HSDx), EC 1.1.1.3
   L-homoserine + NAD+ <=> L-Aspartate 4-semialdehyde + H+ + NADH  (cytosol)
   Genes: 526981.3.2217.peg or 526981.3.2915.peg or 526981.3.5775.peg

17. homoserine dehydrogenase (NADPH) (HSDy), EC 1.1.1.3
   L-homoserine + NADP+ <=> L-Aspartate 4-semialdehyde + H+ + NADPH  (cytosol)
   Genes: 526981.3.2217.peg or 526981.3.2915.peg or 526981.3.5775.peg

18. homoserine kinase (HSK), EC 2.7.1.39
   ATP + L-homoserine => ADP + H+ + O-phosphonato-L-homoserine(2-)  (cytosol)
   Genes: 526981.3.2219_6.peg

19. Threonine Synthase (THRS), EC 4.2.3.1
   H2O + O-phosphonato-L-homoserine(2-) => phosphate + L-threonine  (cytosol)
   Genes: 526981.3.2218.peg

20. L-threonine dehydrogenase (THRD), EC 1.1.1.103
   NAD+ + L-threonine => L-2-amino-3-oxobutanoic acid + H+ + NADH  (cytosol)
   Genes: 526981.3.816.peg

21. L-Threonine Deaminase (THRD_L), EC 4.3.1.19
   L-threonine => 2-Oxobutanoate + Ammonium  (cytosol)
   Genes: 526981.3.1958_3.peg or 526981.3.209_1.peg

22. 3-Phospho-D-glycerateNAD+ 2-oxidoreductase (PGCDr), EC 1.1.1.95
   3-Phospho-D-glycerate + NAD+ <=> 3-phosphonatooxypyruvate(3-) + H+ + NADH  (cytosol)
   Genes: 526981.3.3726.peg

23. Phosphoserine Transaminase (PSERT), EC 2.6.1.52
   3-phosphonatooxypyruvate(3-) + L-glutamate => 2-Oxoglutarate + O-Phospho-L-serine  (cytosol)
   Genes: 526981.3.3725_2.peg

24. sarcosine oxidase (SARCOX), EC 1.5.3.1
   H2O + O2 + Sarcosine => formaldehyde + Glycine + Hydrogen peroxide  (cytosol)
   Genes: (BCERE0017_RS12810 or BCERE0017_RS12805) and unknown gene

25. d_Serine deaminase (SERD_D), EC 4.3.1.18
   D-serine => Ammonium + Pyruvate  (cytosol)
   Genes: BCERE0017_RS07935 or WP_000658443.1

Genes: BCERE0017_RS28435, WP_000287835.1, 526981.3.2694_2.peg, 526981.3.4130_2.peg, 526981.3.1992.peg, 526981.3.4129.peg, BCERE0017_RS15635, BCERE0017_RS05955, WP_000643939.1, BCERE0017_RS12320, WP_001215023.1, WP_000645250.1, WP_001158490.1, BCERE0017_RS20540, BCERE0017_RS10255, BCERE0017_RS20625, BCERE0017_RS12825, BCERE0017_RS19900, BCERE0017_RS19905, BCERE0017_RS19910, BCERE0017_RS23360, WP_000088570.1, WP_000789768.1, BCERE0017_RS01395, 526981.3.5677.peg, 526981.3.817_4.peg, BCERE0017_RS06435, BCERE0017_RS23785, 526981.3.2217.peg, 526981.3.2915.peg, 526981.3.5775.peg, 526981.3.2219_6.peg, 526981.3.3726.peg, 526981.3.3725_2.peg, BCERE0017_RS12810, BCERE0017_RS12805, BCERE0017_RS07935, WP_000658443.1, 526981.3.816.peg, 526981.3.1958_3.peg, 526981.3.209_1.peg, 526981.3.2218.peg